Lipids in Spongiibacterium flavum DSM 22638
Subsystem of EMBL GEMs Spongiibacterium flavum DSM 22638, a genome-scale metabolic model of Spongiibacterium flavum DSM 22638. It holds 7 reactions and 7 genes.
The model file names no subsystems; reactions are grouped by the subsystem or pathway that their identifiers have in BiGG, VMH, KEGG or MetaCyc, so a group may be only a fragment of its pathway.

- Acetyl-CoA + Decanoyl CoA ⇌ 3-Oxododecanoyl-CoA + CoA in the cytosol. Acetyl CoA C acyltransferase  decanoyl CoA (EC 2.3.1.16), encoded by WP_073176234.1.
- Acetyl-CoA + Dodecanoyl CoA n C120CoA ⇌ 3-Oxotetradecanoyl-CoA + CoA in the cytosol. Acetyl CoA C acyltransferase  dodecanoyl CoA, encoded by WP_073176234.1.
- O2 + 2 2-Methylbutanoyl-CoA → 2 H2O + 2 Trans-2-Methylbut-2-enoyl-CoA in the cytosol. Acyl CoA dehydrogenase  2 methylbutnoyl CoA (EC 1.3.99.2), encoded by WP_073176232.1 or WP_073181515.1.
- NAD+ + Decanoyl CoA ⇌ Trans-Dec-2-enoyl-CoA + H+ + NADH in the cytosol. Acyl CoA dehydrogenase  decanoyl CoA (EC 1.1.1, 1.3.99.3), encoded by WP_073181859.1.
- NAD+ + Dodecanoyl CoA n C120CoA ⇌ H+ + NADH + Trans Dodec 2 enoyl CoA in the cytosol. Acyl CoA dehydrogenase  dodecanoyl CoA, encoded by WP_073181859.1.
- NAD+ + 3-Hydroxy-2-methylpropanoate → H+ + NADH + S Methylmalonate semialdehyde in the cytosol. 3 hydroxyacyl CoA dehydrogenase, encoded by WP_073176235.1.
- Acetyl-CoA + 17 H+ + 6 Malonyl-CoA + 12 NADPH → 6 CO2 + 7 CoA + 5 H2O + 12 NADP+ + Tetradecanoate (n-C14:0) in the cytosol. B-ketoacyl synthetase (n-C14:0) (EC 2.3.1.41), encoded by WP_073178395.1 and WP_073181783.1.